MapMan bin: Protein translocation > chloroplast > inner envelope Sec2 post-import insertion system > component SecE2
Species: Gossypium hirsutum
Database: MapMan bin assignment (PLAZA 5.0)
Identifier: 23.1.4.3
Parent bin: Protein translocation > chloroplast > inner envelope Sec2 post-import insertion system

Genes assigned to this bin (2):
- Gohir.A03G205900
- Gohir.D02G227300
